MapMan bin: Protein homeostasis > ubiquitin-proteasome system > ubiquitin-fold protein conjugation > ubiquitin conjugation (ubiquitylation) > polyubiquitination
Species: Saccharum spontaneum
Database: MapMan bin assignment (PLAZA 5.0)
Identifier: 19.2.2.1.5
Parent bin: Protein homeostasis > ubiquitin-proteasome system > ubiquitin-fold protein conjugation > ubiquitin conjugation (ubiquitylation)
Child terms with annotated genes: Protein homeostasis > ubiquitin-proteasome system > ubiquitin-fold protein conjugation > ubiquitin conjugation (ubiquitylation) > polyubiquitination > Ubc13-Uev1 conjugating E2 complex (12); Protein homeostasis > ubiquitin-proteasome system > ubiquitin-fold protein conjugation > ubiquitin conjugation (ubiquitylation) > polyubiquitination > ligating E3 protein (RGLG) (23)

Protein homeostasis > ubiquitin-proteasome system > ubiquitin-fold protein conjugation > ubiquitin conjugation (ubiquitylation) > polyubiquitination > Ubc13-Uev1 conjugating E2 complex (12):
- Sspon.03G0003080-2C
- Sspon.01G0026840-3D
- Sspon.01G0026840-2C
- Sspon.04G0013370-2D
- Sspon.02G0039190-3D
- Sspon.03G0003080-3D
- Sspon.02G0039190-2C
- Sspon.04G0013370-1A
- Sspon.07G0000980-1A
- Sspon.02G0039190-1B
- Sspon.01G0026840-1A
- Sspon.01G0026840-1P

Protein homeostasis > ubiquitin-proteasome system > ubiquitin-fold protein conjugation > ubiquitin conjugation (ubiquitylation) > polyubiquitination > ligating E3 protein (RGLG) (23):
- Sspon.02G0018970-1A
- Sspon.06G0011950-1A
- Sspon.03G0041900-1C
- Sspon.02G0051480-1C
- Sspon.03G0000690-4D
- Sspon.06G0019340-2C
- Sspon.03G0000690-2B
- Sspon.03G0000690-3C
- Sspon.03G0000690-1P
- Sspon.06G0011950-2B
- Sspon.08G0019980-1P
- Sspon.08G0019980-1B
- Sspon.03G0038700-2D
- Sspon.06G0011950-3C
- Sspon.08G0019980-2D
- Sspon.06G0011950-4D
- Sspon.03G0000690-1A
- Sspon.03G0038700-1P
- Sspon.02G0018970-2D
- Sspon.06G0019340-1B
- Sspon.08G0006060-1A
- Sspon.03G0038700-1C
- Sspon.08G0006060-1P
